A KEGG organism pathway
Organism: Sporomusa malonica (Prokaryotes > Bacteria > other Bacillota > Sporomusa)
Derived from the reference map by orthology, which does not show that the pathway is active here.
Only part of this genome's gene assignments is listed here.

Reactions
- L-Methionine => S-Adenosyl-L-methionine. Orthophosphate + Diphosphate + S-Adenosyl-L-methionine <=> ATP + L-Methionine + H2O (R00177, EC 2.5.1.6). Catalysed by S-adenosylmethionine synthetase: metK (SMWOGL2_23110).

The pathway described above: Biosynthesis of various plant secondary metabolites - Sporomusa malonica
KEGG pathway smaw00999
Class: Metabolism > Biosynthesis of other secondary metabolites
